Pathway: Cornified envelope formation - Segatella oris
KEGG pathway poc04382
Organism: Segatella oris (Prokaryotes > Bacteria > Bacteroidota > Segatella)
Projected from a reference pathway through KEGG orthologs, so not all of it need apply to this organism.
Class: Organismal Systems > Development and regeneration

Genes:
* bioF (NCTC13071_01866): 8-amino-7-oxononanoate synthase [K00654; EC 2.3.1.50]
* pepC (NCTC13071_00048): Aminopeptidase C [K01372; EC 3.4.22.40]
